A/V-type ATP synthase in Candidatus Thorarchaeota archaeon bin8

Genome GCA_020355105.1 (Asgardarchaeota); 6 of 8 orthologous groups present.

- NtpA, Archaeal/vacuolar-type H+-ATPase catalytic subunit A/Vma1 (COG1155; EC 7.1.2.2): JSW05_03300 (UCH05204.1, 129 aa)
  ATP + H2O + 4 H(+)(in) = ADP + phosphate + 5 H(+)(out)
- NtpI, Archaeal/vacuolar-type H+-ATPase subunit I/STV1 (COG1269; EC 7.1.2.2): JSW05_11560 (UCH04196.1, 767 aa)
  ATP + H2O + 4 H(+)(in) = ADP + phosphate + 5 H(+)(out)
- NtpE, Archaeal/vacuolar-type H+-ATPase subunit E/Vma4 (COG1390; EC 7.1.2.2): JSW05_11570 (UCH04198.1, 208 aa)
  ATP + H2O + 4 H(+)(in) = ADP + phosphate + 5 H(+)(out)
- NtpD, Archaeal/vacuolar-type H+-ATPase subunit D/Vma8 (COG1394; EC 7.1.2.2): JSW05_09705 (UCH03855.1, 209 aa)
  ATP + H2O + 4 H(+)(in) = ADP + phosphate + 5 H(+)(out)
- NtpF, Archaeal/vacuolar-type H+-ATPase subunit F/Vma7 (COG1436; EC 7.1.2.2): JSW05_03295 (UCH05203.1, 107 aa)
  ATP + H2O + 4 H(+)(in) = ADP + phosphate + 5 H(+)(out)
- NtpC, Archaeal/vacuolar-type H+-ATPase subunit C/Vma6 (COG1527; EC 7.1.2.2): JSW05_11580 (UCH04199.1, 355 aa)
  ATP + H2O + 4 H(+)(in) = ADP + phosphate + 5 H(+)(out)
Not found in this genome: NtpB (COG1156), NtpH (COG2811)
